Gluconeogenesis in Qipengyuania marisflavi

Class: Carbohydrate biosynthesis. Proteins placed by automatic annotation (unreviewed entries).

Member: glucose-6-phosphate isomerase (EC 5.3.1.9). Genes: pgi (FEV51_03565, A0A5S3PFA3)
  alpha-D-glucose 6-phosphate = beta-D-fructose 6-phosphate [RHEA:11816]
Member: triose-phosphate isomerase (EC 5.3.1.1). Genes: tpiA (FEV51_01830, A0A5S3P8X6)
  D-glyceraldehyde 3-phosphate = dihydroxyacetone phosphate [RHEA:18585]
Member: phosphoenolpyruvate carboxykinase (ATP) (EC 4.1.1.49). Genes: pckA (FEV51_05605, A0A5S3P6M3)
  oxaloacetate + ATP = phosphoenolpyruvate + ADP + CO2 [RHEA:18617]
